EMBL GEMs Thermobacillus composti KWC4: Pyruvate metabolism
Organism: Thermobacillus composti KWC4
8 reactions and 5 genes.
The model file names no subsystems; reactions are grouped by the subsystem or pathway that their identifiers have in BiGG, VMH, KEGG or MetaCyc, so a group may be only a fragment of its pathway.

reaction | equation | compartment | EC | gene rule | PMID
ACKr: Acetate kinase | Acetate + ATP <=> Acetyl phosphate + ADP | cytosol | 2.7.2.15 | WP_015254688.1 | -
ACS: Acetyl-CoA synthetase | Acetate + ATP + CoA => Acetyl-CoA + AMP + Diphosphate | cytosol | 6.2.1.1 | WP_015255081.1 | -
ACALD: Acetaldehyde dehydrogenase (acetylating) | Acetaldehyde + CoA + NAD+ <=> Acetyl-CoA + H+ + NADH | cytosol | 1.2.1.10 | WP_015256454.1 | -
ADHEr: Acetaldehyde dehydrogenase | Acetyl-CoA + 2 H+ + 2 NADH => CoA + Ethanol + 2 NAD+ | cytosol | - | WP_015256454.1 | -
ALCD2x: Alcohol dehydrogenase (ethanol) | Ethanol + NAD+ <=> Acetaldehyde + H+ + NADH | cytosol | 1.1.1.71 | WP_015256454.1 | -
ALR3: Aldose reductase (acetol) | Acetol + H+ + NADPH => (S)-Propane-1,2-diol + NADP+ | cytosol | - | - | -
LDH_D: D-lactate dehydrogenase | D-Lactate + NAD+ <=> H+ + NADH + Pyruvate | cytosol | 1.1.1.28 | - | -
PFL: Pyruvate formate lyase | CoA + Pyruvate => Acetyl-CoA + Formate | cytosol | 2.3.1.54 | WP_015256042.1 or (WP_015256042.1 and WP_015256043.1) | -

Genes: WP_015256454.1, WP_015254688.1, WP_015255081.1, WP_015256042.1, WP_015256043.1